Organism: Chondrus crispus
Source: MapMan bin assignment (Mercator4 X4, Ensembl Plants 39)

Group-II intron (1):
- CHC_T00005385001 (hypothetical protein)

HCF107 transcript stability factor (5):
CHC_T00008645001, CHC_T00008328001, CHC_T00009332001, CHC_T00008368001, CHC_T00008568001

MapMan bin: RNA processing > organelle machineries > RNA splicing > plastidial RNA splicing
Identifier: 16.10.1.1
Parent bin: RNA processing > organelle machineries > RNA splicing
Child terms with annotated genes: RNA processing > organelle machineries > RNA splicing > plastidial RNA splicing > group-II intron splicing (1); RNA processing > organelle machineries > RNA splicing > plastidial RNA splicing > HCF107 transcript stability factor (5)
